MapMan bin: Protein homeostasis > ubiquitin-proteasome system > ubiquitin-fold protein deconjugation > ubiquitin deconjugation > UBP deubiquitinase activities > deubiquitinase (UBP15-21)
Species: Sorghum bicolor
Database: MapMan bin assignment (PLAZA 5.0)
Identifier: 19.2.3.1.1.6
Parent bin: Protein homeostasis > ubiquitin-proteasome system > ubiquitin-fold protein deconjugation > ubiquitin deconjugation > UBP deubiquitinase activities

Genes assigned to this bin (4):
- LOC8056909 (ubiquitin carboxyl-terminal hydrolase 17)
- LOC8063721 (ubiquitin carboxyl-terminal hydrolase 16)
- LOC8085583 (ubiquitin carboxyl-terminal hydrolase 15)
- LOC8069359 (ubiquitin carboxyl-terminal hydrolase 18)
